# Cellular respiration > glycolysis > cytosolic glycolysis > phosphofructokinase activities > pyrophosphate-dependent phosphofructokinase

Organism: Quercus lobata
Source: MapMan bin assignment (PLAZA 5.0)

Genes assigned to this bin (2):
- LOC115974723 (pyrophosphate--fructose 6-phosphate 1-phosphotransferase subunit alpha)
- LOC115991612 (pyrophosphate--fructose 6-phosphate 1-phosphotransferase subunit beta)

Identifier: 2.1.1.1.2
Parent bin: Cellular respiration > glycolysis > cytosolic glycolysis > phosphofructokinase activities
